Pathway: Benzoate degradation - Vibrio chagasii YSX05
KEGG pathway vcg00362
Organism: Vibrio chagasii YSX05
Projected from a reference pathway through KEGG orthologs, so not all of it need apply to this organism.
Only part of this genome's gene assignments is listed here.
Class: Metabolism > Xenobiotics biodegradation and metabolism

[Reactions]
* Cyclohexane-1-carboxylate => trans-4-Hydroxycyclohexanecarboxylate. Cyclohexane-1-carboxylate + 2 Reduced ferredoxin + Oxygen + 2 H+ <=> trans-4-Hydroxycyclohexanecarboxylate + 2 Oxidized ferredoxin + H2O (R13327, EC 1.14.15.40). Catalysed by ferredoxin, 2Fe-2S: fdx (L0991_10470).
* 3-Oxoadipyl-CoA => Succinyl-CoA + Acetyl-CoA. Succinyl-CoA + Acetyl-CoA <=> CoA + 3-Oxoadipyl-CoA (R00829, EC 2.3.1.16). Catalysed by acetyl-CoA acyltransferase: fadI (L0991_09190), fadA (L0991_13225).
* 3-Hydroxypimeloyl-CoA => 3-Oxopimeloyl-CoA. 3-Hydroxypimeloyl-CoA + NAD+ <=> 3-Oxopimeloyl-CoA + NADH + H+ (R05305, EC 1.1.1.35). Catalysed by 3-hydroxyacyl-CoA dehydrogenase / enoyl-CoA hydratase / 3-hydroxybutyryl-CoA epimerase: fadJ (L0991_09185); 3-hydroxyacyl-CoA dehydrogenase / enoyl-CoA hydratase / 3-hydroxybutyryl-CoA epimerase / enoyl-CoA isomerase: fadB (L0991_13220).
* 3-Oxopimeloyl-CoA => Glutaryl-CoA. 3-Oxopimeloyl-CoA + CoA <=> Glutaryl-CoA + Acetyl-CoA (R05586, EC 2.3.1.16). Catalysed by acetyl-CoA acyltransferase: fadI, fadA.
* Crotonoyl-CoA => (S)-3-Hydroxybutanoyl-CoA. (S)-3-Hydroxybutanoyl-CoA <=> Crotonoyl-CoA + H2O (R03026, EC 4.2.1.17). Catalysed by 3-hydroxyacyl-CoA dehydrogenase / enoyl-CoA hydratase / 3-hydroxybutyryl-CoA epimerase: fadJ; 3-hydroxyacyl-CoA dehydrogenase / enoyl-CoA hydratase / 3-hydroxybutyryl-CoA epimerase / enoyl-CoA isomerase: fadB.
* Acetoacetyl-CoA => Acetyl-CoA. 2 Acetyl-CoA <=> CoA + Acetoacetyl-CoA (R00238, EC 2.3.1.16). Catalysed by acetyl-CoA acyltransferase: fadI, fadA.
